Organism: Microbacterium sediminis. Proteins placed by automatic annotation (unreviewed entries).

Other members. Genes: A7J15_06020 (A0A1B9NCV8)

Pathway: protein glycosylation (protein modification) in Microbacterium sediminis.
